EMBL GEMs Gloeobacter kilaueensis JS1: Oxidative Phosphorylation
Organism: Gloeobacter kilaueensis JS1
8 reactions and 13 genes.
The model file names no subsystems; reactions are grouped by the subsystem or pathway that their identifiers have in BiGG, VMH, KEGG or MetaCyc, so a group may be only a fragment of its pathway.

- ATP [cytosol] + H2O [cytosol] + Calcium [extracellular space] -> ADP [cytosol] + Calcium [cytosol] + H+ [cytosol] + Phosphate [cytosol]. Calcium transport via ABC system (EC 3.6.3.8), encoded by WP_023173665.1.
- H+ + Nicotinamide adenine dinucleotide - reduced + Ubiquinone-8 -> Nicotinamide adenine dinucleotide + Ubiquinol-8 in the cytosol. NADH dehydrogenase (ubiquinone-8 ), encoded by WP_023176072.1 or WP_081705265.1.
- H+ + Nicotinamide adenine dinucleotide phosphate - reduced + Ubiquinone-8 -> Nicotinamide adenine dinucleotide phosphate + Ubiquinol-8 in the cytosol. NADPH Quinone Reductase (Ubiquinone-8), encoded by WP_023172283.1.
- Ubiquinone-8 + Succinate -> Fumarate + Ubiquinol-8 in the cytosol. Succinate dehydrogenase (irreversible), encoded by WP_023171250.1 and WP_023174391.1.
- Menaquinol 8 [cytosol] + Tetrathionate [periplasm] -> Menaquinone 8 [cytosol] + 2 H+ [periplasm] + 2 Thiosulfate [periplasm]. Tetrathionate Dehydrogenase menaquinone 8  periplasm, no gene assigned.
- H+ + Nicotinamide adenine dinucleotide phosphate - reduced + Oxidized thioredoxin -> Nicotinamide adenine dinucleotide phosphate + Reduced thioredoxin in the cytosol. Thioredoxin reductase (NADPH) (EC 1.8.1.9), encoded by WP_023173473.1 or WP_023173927.1 or WP_023174428.1 or WP_023175087.1.
- 2 H+ [cytosol] + Plastoquinol [periplasm] + 2 Ferricytochrome c6 [periplasm] -> 4 H+ [periplasm] + Plastoquinone [periplasm] + 2 Ferrocytochrome c6 [periplasm]. Cytochrome b6/f complex periplasm, no gene assigned.
- 4 H+ [cytosol] + 0.5 O2 [periplasm] + 2 Ferrocytochrome c6 [periplasm] -> 2 H+ [periplasm] + H2O [periplasm] + 2 Ferricytochrome c6 [periplasm]. Cytochrome c oxidase, synechocystis (2 protons), encoded by WP_023174520.1 and WP_023174521.1 and WP_023174522.1.

Genes: WP_023173665.1, WP_023174520.1, WP_023174521.1, WP_023174522.1, WP_023176072.1, WP_081705265.1, WP_023172283.1, WP_023171250.1, WP_023174391.1, WP_023173473.1, WP_023173927.1, WP_023174428.1, WP_023175087.1